EMBL GEMs Noviherbaspirillum humi U15: Amino acids and related molecules
Organism: Noviherbaspirillum humi U15
11 reactions and 6 genes.
The model file names no subsystems; reactions are grouped by the subsystem or pathway that their identifiers have in BiGG, VMH, KEGG or MetaCyc, so a group may be only a fragment of its pathway.

reaction | equation | compartment | EC | gene rule | PMID
DHAD3: Dihydroxy acid dehydratase  2 3 dihydroxy 3 methylpentanoate | (R)-2,3-Dihydroxy-3-methylpentanoate => H2O + R 2 Oxo 3 methylpentanoate | cytosol | - | WP_089399514.1 | -
ILEDHr: Isoleucine dehydrogenase | H2O + L-Isoleucine + NAD+ <=> H+ + NADH + Ammonium + R 2 Oxo 3 methylpentanoate | cytosol | 1.4.1.20, 1.4.1.9 | - | -
HIBD: 3 hydroxyisobutyrate dehydrogenase | NAD+ + 3-Hydroxy-2-methylpropanoate => H+ + NADH + 2R 2 Methyl 3 oxopropanoate | cytosol | - | WP_089398690.1 | -
MMSDHir: Methylmalonate semialdehyde dehydrogenase  acylating | CoA + NAD+ + S Methylmalonate semialdehyde => CO2 + NADH + Propanoyl-CoA | cytosol | - | - | -
RHCYS: 5 deoxyribos 5 ylhomocysteinase | H2O + S-Ribosyl-L-homocysteine => L-Homocysteine + D-Ribose | cytosol | 4.4.1.21 | - | -
HSTPTr: Histidinol phosphate transaminase | L-Glutamate + 3-(Imidazol-4-yl)-2-oxopropyl phosphate => 2-Oxoglutarate + H+ + L-Histidinol phosphate | cytosol | 2.6.1.9 | WP_089398283.1 | -
ORNTA_1: Ornithine transaminase | 2-Oxoglutarate + L Ornithine => L-Glutamate + L-Glutamate 5-semialdehyde | cytosol | 2.6.1.13 | WP_089397532.1 | -
METSR_R1: L methionine R oxide reductase  trdrd | Reduced thioredoxin + L methionine R oxide => H2O + L-Methionine + Oxidized thioredoxin | cytosol | - | WP_089399050.1 | -
METSR_R2: L methionine R oxide  H2O2 | Hydrogen peroxide + L-Methionine => H2O + L methionine R oxide | cytosol | - | WP_089399050.1 | -
METSR_S2: L methionine S oxide reductase  H2O2 | Hydrogen peroxide + L-Methionine => H2O + L Methionine S oxide | cytosol | - | WP_089398300.1 | -
METSR_S1: L methionine S oxide reductase  trdrd | Reduced thioredoxin + L Methionine S oxide => H2O + L-Methionine + Oxidized thioredoxin | cytosol | 1.8.4.13, 1.8.4.14 | WP_089398300.1 | -

Genes: WP_089399514.1, WP_089398690.1, WP_089398283.1, WP_089399050.1, WP_089398300.1, WP_089397532.1